Organism: Bifidobacterium dolichotidis. Proteins placed by automatic annotation (unreviewed entries).

Sub-pathway: AMP from ADP
Step 1 of 1: adenylate kinase (EC 2.7.4.3). Genes: adk (D2E26_1013, A0A430FQ42)
  AMP + ATP = 2 ADP [RHEA:12973]

Sub-pathway: AMP from adenine
Step 1 of 1: adenine phosphoribosyltransferase (EC 2.4.2.7). Genes: apt (D2E26_0606, A0A430FT38)
  AMP + diphosphate = 5-phospho-alpha-D-ribose 1-diphosphate + adenine [RHEA:16609]

Pathway: AMP biosynthesis via salvage pathway (purine metabolism) in Bifidobacterium dolichotidis.
